Threonine biosynthesis from homoserine

Organism: Ananas comosus
Source: Plant Reactome R-ACO-1119262; GO: L-threonine biosynthetic process (GO:0009088)

Inferred computationally, by protein orthology, from the curated rice pathway; names of forms and residue numbers follow that pathway's proteins.

Parent pathway: Amino acid biosynthesis

Steps in order:

Reaction 1: homoserine kinase
Equation: homoserine + ATP → O-phospho-L-homoserine + ADP
Location: plastid stroma
Enzyme or catalyst: Aco009214.1.path1 [cytosol], homoserine kinase activity (EC 2.7.1.39)
Where:
  homoserine = L-homoserine
Follows, from another pathway: homoserine dehydrogenase (in Homoserine biosynthesis)
Next: step 2

Reaction 2: threonine synthase
Equation: O-phospho-L-homoserine + H2O → Pi + L-Thr
Location: cytosol
Enzyme or catalyst: Aco018320.1.path1, threonine synthase activity (EC 4.2.3.1)
Where:
  L-Thr = L-threonine zwitterion

Participating genes (2): Aco009214.1.path1, Aco018320.1.path1